EMBL GEMs Desulfotomaculum nigrificans CO 1 SRB: Pyruvate metabolism
Organism: Desulfotomaculum nigrificans CO 1 SRB
8 reactions and 9 genes.
The model file names no subsystems; reactions are grouped by the subsystem or pathway that their identifiers have in BiGG, VMH, KEGG or MetaCyc, so a group may be only a fragment of its pathway.

1. Acetate kinase (ACKr), EC 2.7.2.15
   Acetate + ATP <-> Acetyl phosphate + ADP  (cytosol)
   Genes: WP_003543039.1

2. Phosphotransacetylase (PTAr), EC 2.3.1.8
   Acetyl-CoA + Phosphate <-> Acetyl phosphate + CoA  (cytosol)
   Genes: WP_003543001.1 or WP_013809960.1

3. Acetyl-CoA synthetase (ACS), EC 6.2.1.1
   Acetate + ATP + CoA -> Acetyl-CoA + AMP + Diphosphate  (cytosol)
   Genes: WP_013809648.1

4. Acetaldehyde dehydrogenase (acetylating) (ACALD), EC 1.2.1.10
   Acetaldehyde + CoA + NAD+ <-> Acetyl-CoA + H+ + NADH  (cytosol)
   Genes: WP_003542209.1

5. Alcohol dehydrogenase (ethanol) (ALCD2x), EC 1.1.1.71
   Ethanol + NAD+ <-> Acetaldehyde + H+ + NADH  (cytosol)
   Genes: WP_003545369.1 or WP_003545583.1

6. Aldose reductase (acetol) (ALR3)
   Acetol + H+ + NADPH -> (S)-Propane-1,2-diol + NADP+  (cytosol)

7. Lactate racemase (LacR), EC 5.1.2.1
   L-Lactate <-> D-Lactate  (cytosol)
   Genes: WP_013810705.1

8. Oxaloacetate decarboxylase (OAADC), EC 4.1.1.3
   H+ + Oxaloacetate -> CO2 + Pyruvate  (cytosol)
   Genes: WP_013810554.1

Genes: WP_003542209.1, WP_003543039.1, WP_013809648.1, WP_003545369.1, WP_003545583.1, WP_013810705.1, WP_013810554.1, WP_003543001.1, WP_013809960.1